MapMan bin: Protein homeostasis > ubiquitin-proteasome system > ubiquitin-fold protein deconjugation > RUB deconjugation > COP9 signalosome complex > component CSN1
Species: Amborella trichopoda
Database: MapMan bin assignment (PLAZA 5.0)
Identifier: 19.2.3.3.1.1
Parent bin: Protein homeostasis > ubiquitin-proteasome system > ubiquitin-fold protein deconjugation > RUB deconjugation > COP9 signalosome complex

Genes assigned to this bin (1):
- ATR0757G035
